Biosynthesis of various plant secondary metabolites - Tetrahymena thermophila
KEGG pathway tet00999
Organism: Tetrahymena thermophila (Eukaryotes > Protists > Alveolates > Ciliates)
The steps and any description are KEGG's general ones. This genome's genes are matched to them by orthology.
Class: Metabolism > Biosynthesis of other secondary metabolites

[Reactions]
L-Methionine => S-Adenosyl-L-methionine. Orthophosphate + Diphosphate + S-Adenosyl-L-methionine <=> ATP + L-Methionine + H2O (R00177, EC 2.5.1.6). Catalysed by S-adenosylmethionine synthetase: TTHERM_00444470.
3-Dehydroshikimate => 3,5-Dehydroshikimate. 3-Dehydroshikimate + NADP+ <=> 3,5-Dehydroshikimate + NADPH + H+ (R12885, EC 1.1.1.25). Catalysed by pentafunctional AROM polypeptide: TTHERM_00590510.
